Organism: Petunia axillaris
Source: MapMan bin assignment (PLAZA 5.0)

Genes assigned to this bin (2):
- Peaxi162Scf00016g02611
- Peaxi162Scf01124g10012

MapMan bin: RNA processing > organelle machinery > post-transcriptional gene expression regulation > plastidial mRNA processing factor (PPR10)
Identifier: 16.11.5.3
Parent bin: RNA processing > organelle machinery > post-transcriptional gene expression regulation
